EMBL GEMs Corynebacterium uterequi DSM 45634: Folate Metabolism
Organism: Corynebacterium uterequi DSM 45634
14 reactions and 8 genes.
The model file names no subsystems; reactions are grouped by the subsystem or pathway that their identifiers have in BiGG, VMH, KEGG or MetaCyc, so a group may be only a fragment of its pathway.

1. Folate reductase (FOLR2), EC 1.5.1.3
   NADPH + Folate -> 7,8-Dihydrofolate + NADP+  (cytosol)
   Genes: WP_047259209.1

2. Formate-tetrahydrofolate ligase (FTHFLi), EC 6.3.4.3
   ATP + Formate + 5,6,7,8-Tetrahydrofolate -> 10-Formyltetrahydrofolate + ADP + Phosphate  (cytosol)
   Genes: WP_047259561.1

3. Methenyltetrahydrofolate cyclohydrolase (MTHFC), EC 3.5.4.9
   H2O + 5,10-Methenyltetrahydrofolate <-> 10-Formyltetrahydrofolate + H+  (cytosol)
   Genes: WP_047259053.1 or WP_047259561.1

4. Glycolaldehyde dehydrogenase (GCALDD), EC 1.2.1.21
   Glycolaldehyde + H2O + NAD+ -> Glycolate + 2 H+ + NADH  (cytosol)

5. Glycine Cleavage System (GLYCL), EC 2.1.2.10
   Glycine + NAD+ + 5,6,7,8-Tetrahydrofolate -> CO2 + 5,10-Methylenetetrahydrofolate + NADH + Ammonium  (cytosol)
   Genes: WP_047259912.1

6. Methylenetetrahydrofolate dehydrogenase (NADP) (MTHFD), EC 1.5.1.5
   5,10-Methylenetetrahydrofolate + NADP+ <-> 5,10-Methenyltetrahydrofolate + NADPH  (cytosol)
   Genes: WP_047259053.1

7. Tetrahydrofolate aminomethyltransferase (THFAT), EC 2.1.2.10
   H2O + 5,10-Methenyltetrahydrofolate -> 5-Formyltetrahydrofolate + H+  (cytosol)

8. Aminomethyltransferase (FOMETRi), EC 2.1.2.10
   5-Formyltetrahydrofolate + H+ -> H2O + 5,10-Methenyltetrahydrofolate  (cytosol)
   Genes: WP_047259911.1

9. Methylenetetrahydrofolate dehydrogenase  NAD (MTHFD2i), EC 1.5.1.15
   5,10-Methylenetetrahydrofolate + NAD+ -> 5,10-Methenyltetrahydrofolate + NADH  (cytosol)
   Genes: WP_047259053.1

10. 5,10-methylenetetrahydrofolate reductase (NADH) (MTHFR2), EC 1.5.1.20
   2 H+ + 5,10-Methylenetetrahydrofolate + NADH -> 5-Methyltetrahydrofolate + NAD+  (cytosol)
   Genes: WP_047258725.1

11. 5,10-methylenetetrahydrofolate reductase (NADH) (MTHFR2_1), EC 1.5.1.20
   H+ + 5,10-Methylenetetrahydrofolate + NADH -> 5-Methyltetrahydrofolate + NAD+  (cytosol)
   Genes: WP_047258725.1

12. 5 10 methylenetetrahydrofolatereductase  NADPH (MTHFR3), EC 1.5.1.20
   2 H+ + 5,10-Methylenetetrahydrofolate + NADPH -> 5-Methyltetrahydrofolate + NADP+  (cytosol)
   Genes: WP_047258725.1

13. 2-amino-4-hydroxy-6-hydroxymethyldihydropteridine diphosphokinase (HPPK)
   ATP + 2 Amino 4 hydroxy 6 hydroxymethyl 7 8 dihydropteridine -> AMP + H+ + 2 Amino 4 hydroxy 6 hydroxymethyl 7 8 dihydropteridine diphosphate  (cytosol)
   Genes: WP_047260195.1

14. Dihydropteroate synthase (FOLD3), EC 2.5.1.15
   4-Aminobenzoate + 2 Amino 4 hydroxy 6 hydroxymethyl 7 8 dihydropteridine diphosphate -> Dihydropteroate + Diphosphate  (cytosol)
   Genes: WP_047260197.1

Genes: WP_047260197.1, WP_047259209.1, WP_047259911.1, WP_047259561.1, WP_047259912.1, WP_047260195.1, WP_047259053.1, WP_047258725.1